Virion - Hepatitis viruses - Maylandia zebra (zebra mbuna)
KEGG pathway mze03272
Organism: Maylandia zebra (zebra mbuna) (Eukaryotes > Animals > Fishes > other Teleostei)
The steps and any description are KEGG's general ones. This genome's genes are matched to them by orthology.
Class: Genetic Information Processing > Information processing in viruses

Genes
- dpp4 (101483164): dipeptidyl peptidase 4 [K01278; EC 3.4.14.5]
- fap (101485094): dipeptidyl peptidase 4 [K01278; EC 3.4.14.5]
- 101477281: melanoma receptor tyrosine-protein kinase [K04361; EC 2.7.10.1]
- egfra (101483528): epidermal growth factor receptor [K04361; EC 2.7.10.1]
- cldn10a (101464480): claudin-10-like [K06087]
- 101464691: claudin-4-like [K06087]
- cldn10e (101464771): claudin-10-like [K06087]
- 101464975: claudin-4 [K06087]
- cldnk (101465004): claudin-4 [K06087]
- 101465540: claudin-like protein ZF-A89 [K06087]
- cldn19 (101465576): claudin-19 isoform X1 [K06087]
- 101465844: claudin-4 [K06087]
- 101466132: claudin-4-like [K06087]
- 101466430: claudin-4 [K06087]
- cldn3d (101466714): claudin-4 [K06087]
- cldn14 (101466907): claudin-14 [K06087]
- 101466930: claudin-15-like [K06087]
- 101466978: claudin-4 [K06087]
- 101467212: claudin-20-like [K06087]
- 101468184: putative claudin-24 [K06087]
- cldn12 (101468748): claudin-12 [K06087]
- cldn15la (101470882): claudin-15 [K06087]
- cldn1 (101471808): claudin-1 [K06087]
- cldn23.1 (101472769): claudin-23 [K06087]
- 101474206: claudin-4-like [K06087]
- 101474481: claudin-4-like [K06087]
- 101474523: claudin-34 [K06087]
- 101474755: claudin-4 [K06087]
- 101474931: claudin-3 [K06087]
- 101475074: claudin-17-like [K06087]
- 101475220: claudin-4 [K06087]
- cldn10d (101475321): claudin-10-like [K06087]
- cldn8.2 (101475374): claudin-8 [K06087]
- 101475517: claudin-4-like [K06087]
- cldn33b (101475580): putative claudin-24 [K06087]
- cldn8.1 (101475679): claudin-8 [K06087]
- cldne (101475811): claudin-like protein ZF-A89 [K06087]
- cldn26 (101475910): putative claudin-24 [K06087]
- cldnf (101476102): claudin-4-like [K06087]
- cldn23l (101476361): claudin-23 [K06087]
- 101476402: claudin-4 [K06087]
- 101476456: claudin-7-A [K06087]
- 101476694: claudin-4 [K06087]
- cldn15a (101476761): claudin-15 [K06087]
- cldnj (101476967): claudin-4 [K06087]
- cldni (101476999): claudin-4 [K06087]
- cldn7a (101477346): claudin-7-A [K06087]
- 101477532: claudin-4 [K06087]
- cldn2 (101477941): claudin-9 isoform X1 [K06087]
- cldn5b (101478021): claudin-4 [K06087]
- cldn10c (101478235): claudin-10 [K06087]
- cldn5a (101478567): claudin-5 [K06087]
- cldn10l2 (101478697): claudin-10 [K06087]
- 101478982: claudin-10 [K06087]
- 101479565: claudin-9 [K06087]
- 101479693: claudin-7 [K06087]
- 101479976: claudin-7 [K06087]
- cldn34a (101480506): claudin-34-like [K06087]
- 101480519: claudin-22-like [K06087]
- 101480961: claudin-4-like [K06087]
- 101481259: claudin-4-like [K06087]
- cldn1 (101482102): claudin-1 [K06087]
- cldn35 (101483656): claudin-4-like [K06087]
- cldn11a (101483902): claudin-11 [K06087]
- cldn11b (101484678): claudin-11 [K06087]
- cldn18 (101485282): claudin-18 isoform X1 [K06087]
- cldn20 (101487218): claudin-20 [K06087]
- cldn18 (101487438): claudin-18 [K06087]
- 106674735: claudin-4-like [K06087]
- 111500471: claudin-4-like [K06087]
- 112435429: claudin-like protein ZF-A89 [K06087]
- oclnb (101467281): occludin-like [K06088]
- ocln1 (101478732): occludin [K06088]
- oclna (101482283): occludin [K06088]
- si:ch73-61d6.3 (101486797): occludin [K06088]
- hspg2 (101473055): basement membrane-specific heparan sulfate proteoglycan core protein [K06255]
- 101471915: CD9 antigen isoform X1 [K06460]
- cd9r (101473741): CD9 antigen isoform X1 [K06460]
- cd9a (101481835): CD9 molecule a isoform X1 [K06460]
- cd63 (101488138): CD63 antigen [K06497]
- cd81 (101484736): CD81 antigen [K06508]
- 101487553: CD81 antigen [K06508]
- lamp2 (101482780): lysosome-associated membrane glycoprotein 2 isoform X3 [K06528]
- lamp1a (101484741): lysosome-associated membrane glycoprotein 1 [K06528]
- lamp1b (101485063): lysosome-associated membrane glycoprotein 1 [K06528]
- 101476154: tumor-associated calcium signal transducer 2 isoform X1 [K06737]
- tsg101a (101474615): tumor susceptibility gene 101 protein [K12183]
- 101468919: charged multivesicular body protein 4b [K12194]
- 101480787: charged multivesicular body protein 4b [K12194]
- chmp4ba (101481733): charged multivesicular body protein 4b [K12194]
- vps4b (101468536): vacuolar protein sorting-associated protein 4B isoform X1 [K12196]
- vps4a (101470270): vacuolar protein sorting-associated protein 4A [K12196]
- 101481666: vacuolar protein sorting-associated protein 4B [K12196]
- chmp1a (101468624): charged multivesicular body protein 1a [K12197]
- chmp1b (101476317): charged multivesicular body protein 1b [K12197]
- 101483318: charged multivesicular body protein 1b-1 [K12197]
- pdcd6ip (101466023): programmed cell death 6-interacting protein isoform X1 [K12200]
- ldlrb (101464283): low-density lipoprotein receptor [K12473]
- ldlra (101484625): low-density lipoprotein receptor [K12473]
- 106675973: low-density lipoprotein receptor 1 isoform X2 [K12473]
- scarb1 (101476014): scavenger receptor class B member 1 isoform X1 [K13885]
- 101486733: sodium/bile acid cotransporter [K14341]
- chmp7 (101469240): charged multivesicular body protein 7 [K15053]
- ist1 (101465234): vacuolar protein sorting-associated protein IST1 [K19476]
- tgoln2 (101481417): trans-Golgi network integral membrane protein [K27870]
